MapMan bin: Cell cycle organisation > DNA replication > telomere replication > telomere integrity maintenance complex > component CTC1
Species: Asparagus officinalis
Database: MapMan bin assignment (PLAZA 5.0)
Identifier: 13.2.5.2.3
Parent bin: Cell cycle organisation > DNA replication > telomere replication > telomere integrity maintenance complex

Genes assigned to this bin (2):
- evm.TU.AsparagusV1_05.2342.V1.1
- evm.TU.AsparagusV1_05.2343.V1.1
